Organism: Diversispora epigaea. Proteins placed by automatic annotation (unreviewed entries).

Member: thymidylate synthase (EC 2.1.1.45). Genes: Glove_16g168 (A0A397JPN4)
  dUMP + (6R)-5,10-methylene-5,6,7,8-tetrahydrofolate = 7,8-dihydrofolate + dTMP [RHEA:12104]

Pathway: dTTP biosynthesis (pyrimidine metabolism) in Diversispora epigaea.
